RNA processing > pre-mRNA splicing > spliceosome-associated non-snRNP factor activities > splicing factor (SLU7)
Setaria viridis, MapMan bin assignment (PLAZA 5.0)

Identifier: 16.2.6.9
Parent bin: RNA processing > pre-mRNA splicing > spliceosome-associated non-snRNP factor activities

Genes assigned to this bin (2):
- LOC117852959 (pre-mRNA-splicing factor SLU7)
- LOC117861056 (pre-mRNA-splicing factor SLU7)
